Organism: Sedimentisphaera salicampi. Proteins placed by automatic annotation (unreviewed entries).

Member: preQ1 synthase (EC 1.7.1.13). Genes: queF (STSP1_01687, A0A1W6LNE3)
  7-aminomethyl-7-carbaguanine + 2 NADP(+) = 7-cyano-7-carbaguanine + 2 NADPH + 3 H(+) [RHEA:13409]
Member: tRNA-guanosine(34) preQ1 transglycosylase (EC 2.4.2.29). Genes: tgt (STSP1_00447, A0A1W6LJX2)
  7-aminomethyl-7-carbaguanine + guanosine(34) in tRNA = 7-aminomethyl-7-carbaguanosine(34) in tRNA + guanine [RHEA:24104]
Member: S-adenosylmethionine:tRNA ribosyltransferase-isomerase (EC 2.4.99.17). Genes: queA (STSP1_01546, A0A1W6LMX9)
  7-aminomethyl-7-carbaguanosine(34) in tRNA + S-adenosyl-L-methionine = epoxyqueuosine(34) in tRNA + adenine + L-methionine + 2 H(+) [RHEA:32155]

Pathway: tRNA-queuosine biosynthesis (trna modification) in Sedimentisphaera salicampi.
